# Solute transport > carrier-mediated transport > BART superfamily > AEC family > auxin transporter (PILS)

Organism: Aquilegia oxysepala
Source: MapMan bin assignment (PLAZA 5.0)

Genes assigned to this bin (9):
Aqoxy2G00177, Aqoxy3G03976, Aqoxy4G03317, Aqoxy5G00956, Aqoxy6G03028, Aqoxy6G03029, Aqoxy6G03030, Aqoxy6G03031, Aqoxy7G00769

Identifier: 24.2.5.2.2
Parent bin: Solute transport > carrier-mediated transport > BART superfamily > AEC family
